EMBL GEMs Bacillus alkalitelluris 10368: Butanoate metabolism
Organism: Bacillus alkalitelluris 10368
3 reactions and 4 genes.
The model file names no subsystems; reactions are grouped by the subsystem or pathway that their identifiers have in BiGG, VMH, KEGG or MetaCyc, so a group may be only a fragment of its pathway.

reaction | equation | compartment | EC | gene rule | PMID
Butyrate kinase | ATP + Butyrate (n-C4:0) => ADP + Butanoyl phosphate | cytosol | 2.7.2.7 | WP_088074958.1 | -
Phosphate butyryltransferase | Butanoyl-CoA + Phosphate <=> CoA + Butanoyl phosphate | cytosol | 2.3.1.19 | WP_088074956.1 or WP_088077120.1 | -
HCO3 equilibration reaction | CO2 + H2O <=> H+ + Bicarbonate | cytosol | 4.2.1.1 | WP_088074161.1 (can also be spontaneous) | -

Genes: WP_088074958.1, WP_088074161.1, WP_088074956.1, WP_088077120.1